Organism: Arabidopsis thaliana
Source: MapMan bin assignment (PLAZA 5.0)

Genes assigned to this bin (1):
- DGL1 (dolichyl-diphosphooligosaccharide-protein glycosyltransferase 48kDa subunit family protein)

MapMan bin: Protein modification > glycosylation > N-linked glycosylation > oligosaccharyl transferase (OST) complex > component DGL1
Identifier: 18.1.1.5.5
Parent bin: Protein modification > glycosylation > N-linked glycosylation > oligosaccharyl transferase (OST) complex
